Phenylalanine metabolism in Pseudomonas fluorescens UK4
Subsystem of AGORA2 Pseudomonas fluorescens UK4, a genome-scale metabolic model of Pseudomonas fluorescens UK4, version 2.01. It holds 15 reactions and 23 genes.
Reactions are grouped by the subsystem they have in other AGORA2 strains.

reaction | equation | compartment | EC | gene rule | PMID
3-deoxy-D-arabino-heptulosonate 7-phosphate synthetase | D-Erythrose 4-phosphate + H2O + Phosphoenolpyruvate → 2-Dehydro-3-deoxy-D-arabino-heptonate 7-phosphate + phosphate | cytoplasm | 4.1.2.15 | (Pseudomonas_fluorescens_UK4__.RAST.CDS.1041 or Pseudomonas_fluorescens_UK4__.RAST.CDS.5460) and Pseudomonas_fluorescens_UK4__.RAST.CDS.5478 and unknown gene | -
3-dehydroquinate synthase | 2-Dehydro-3-deoxy-D-arabino-heptonate 7-phosphate → 3-Dehydroquinate + phosphate | cytoplasm | 4.2.3.4 | Pseudomonas_fluorescens_UK4__.RAST.CDS.4035 | -
3-dehydroquinate dehydratase, irreversible | 3-Dehydroquinate → 3-Dehydroshikimate + H2O | cytoplasm | 4.2.1.10 | Pseudomonas_fluorescens_UK4__.RAST.CDS.4224 or Pseudomonas_fluorescens_UK4__.RAST.CDS.2640 | -
shikimate dehydrogenase | 3-Dehydroshikimate + H+ + NADPH ⇌ NADP+ + Shikimate | cytoplasm | 1.1.1.25 | Pseudomonas_fluorescens_UK4__.RAST.CDS.3591 or Pseudomonas_fluorescens_UK4__.RAST.CDS.2641 or Pseudomonas_fluorescens_UK4__.RAST.CDS.1323 | -
shikimate kinase | ATP + Shikimate → ADP + H+ + Shikimate 5-phosphate | cytoplasm | 2.7.1.71 | Pseudomonas_fluorescens_UK4__.RAST.CDS.4034 | -
3-phosphoshikimate 1-carboxyvinyltransferase | Phosphoenolpyruvate + Shikimate 5-phosphate ⇌ 5-O-(1-Carboxyvinyl)-3-phosphoshikimate + phosphate | cytoplasm | 2.5.1.19 | Pseudomonas_fluorescens_UK4__.RAST.CDS.375 or Pseudomonas_fluorescens_UK4__.RAST.CDS.5405 | -
chorismate synthase | 5-O-(1-Carboxyvinyl)-3-phosphoshikimate → chorismate + phosphate | cytoplasm | 4.2.3.5 | Pseudomonas_fluorescens_UK4__.RAST.CDS.5364 | -
chorismate mutase | chorismate → Prephenate | cytoplasm | 5.4.99.5 | - | -
L-arogenate:2-oxoglutarate aminotransferase | L-Arogenate + Oxaloacetate ⇌ L-aspartate + Prephenate | cytoplasm | 2.6.1.57 | Pseudomonas_fluorescens_UK4__.RAST.CDS.1531 or Pseudomonas_fluorescens_UK4__.RAST.CDS.5404 | -
prephenate dehydratase | H+ + Prephenate → CO2 + H2O + keto-phenylpyruvate | cytoplasm | 4.2.1.51 | Pseudomonas_fluorescens_UK4__.RAST.CDS.5403 | -
Phenylalanine Transaminase | 2-Oxoglutarate + L-phenylalanine ⇌ L-glutamate + keto-phenylpyruvate | cytoplasm | 2.6.1.1, 2.6.1.42, 2.6.1.5, 2.6.1.57, 2.6.1.58, 2.6.1.9 | Pseudomonas_fluorescens_UK4__.RAST.CDS.1531 or (Pseudomonas_fluorescens_UK4__.RAST.CDS.5404 and (Pseudomonas_fluorescens_UK4__.RAST.CDS.2468 or Pseudomonas_fluorescens_UK4__.RAST.CDS.126)) or Pseudomonas_fluorescens_UK4__.RAST.CDS.1531 | -
Phenylpyruvate:Oxygen Oxidoreductase (Hydroxylating, Decarboxylating) | O2 + keto-phenylpyruvate → 2-Hydroxyphenylacetate + CO2 | cytoplasm | 1.13.11.27 | Pseudomonas_fluorescens_UK4__.RAST.CDS.473 or Pseudomonas_fluorescens_UK4__.RAST.CDS.2643 or Pseudomonas_fluorescens_UK4__.RAST.CDS.3842 | -
4-hydroxy-2-oxopentanoate aldolase | 4-Hydroxy-2-oxopentanoate → Acetaldehyde + Pyruvate | cytoplasm | 4.1.3.39 | Pseudomonas_fluorescens_UK4__.RAST.CDS.703 | -
L-Phenylalanine,tetrahydrobiopterin:oxygen oxidoreductase | O2 + L-phenylalanine + 5,6,7,8-tetrahydrobiopterin → 6,7-dihydrobiopterin + H2O + L-tyrosine | cytoplasm | 1.14.16.1 | Pseudomonas_fluorescens_UK4__.RAST.CDS.5145 | -
L-Phenylalanine, Tetrahydrobiopterin:Oxygen Oxidoreductase (4-Hydroxylating) | O2 + L-phenylalanine + 5,6,7,8-tetrahydrobiopterin → 4a-hydroxytetrahydrobiopterin + L-tyrosine | cytoplasm | - | Pseudomonas_fluorescens_UK4__.RAST.CDS.5145 | -